Protoporphyrin-IX biosynthesis in Dyadobacter flavalbus

Class: Porphyrin-containing compound metabolism. Proteins placed by automatic annotation (unreviewed entries).

Sub-pathway: 5-aminolevulinate from L-glutamyl-tRNA(Glu)
Step 1 of 2: glutamyl-tRNA reductase (EC 1.2.1.70). Genes: hemA (FEM33_24165, A0A5M8Q9Z5)
  (S)-4-amino-5-oxopentanoate + tRNA(Glu) + NADP(+) = L-glutamyl-tRNA(Glu) + NADPH + H(+) [RHEA:12344]
Step 2 of 2: glutamate-1-semialdehyde 2,1-aminomutase (EC 5.4.3.8). Genes: hemL (FEM33_13175, A0A5M8QXS6)
  (S)-4-amino-5-oxopentanoate = 5-aminolevulinate [RHEA:14265]

Sub-pathway: coproporphyrinogen-III from 5-aminolevulinate
Step 1 of 4: porphobilinogen synthase (EC 4.2.1.24). Genes: hemB (FEM33_02265, A0A5M8R364)
  2 5-aminolevulinate = porphobilinogen + 2 H2O + H(+) [RHEA:24064]
Step 4 of 4: uroporphyrinogen decarboxylase (EC 4.1.1.37). Genes: hemE (FEM33_04495, A0A5M8QZZ8)
  uroporphyrinogen III + 4 H(+) = coproporphyrinogen III + 4 CO2 [RHEA:19865]

Sub-pathway: protoporphyrinogen-IX from coproporphyrinogen-III (AdoMet route)
Step 1 of 1: coproporphyrinogen dehydrogenase (EC 1.3.98.3). Genes: hemN (FEM33_13685, A0A5M8QXB0)
  coproporphyrinogen III + 2 S-adenosyl-L-methionine = protoporphyrinogen IX + 2 5'-deoxyadenosine + 2 L-methionine + 2 CO2 [RHEA:15425]

Sub-pathway: protoporphyrin-IX from protoporphyrinogen-IX
Step 1 of 1. Genes: FEM33_11380 (A0A5M8QY11)
  protoporphyrinogen IX + 3 A = protoporphyrin IX + 3 AH2 [RHEA:62000]
